beta-Alanine metabolism - Leishmania infantum
KEGG pathway lif00410
Organism: Leishmania infantum (Eukaryotes > Protists > Euglenozoa > Kinetoplasts)
Derived from the reference map by orthology, which does not show that the pathway is active here.
Class: Metabolism > Metabolism of other amino acids

## Reactions
- Propenoyl-CoA <=> 3-Hydroxypropionyl-CoA. 3-Hydroxypropionyl-CoA <=> Propenoyl-CoA + H2O (R03045, EC 4.2.1.17). Catalysed by enoyl-CoA hydratase: LINJ_29_2420.
- 3-Hydroxypropionyl-CoA <=> 3-Hydroxypropanoate. 3-Hydroxypropanoate + CoA <=> 3-Hydroxypropionyl-CoA + H2O (R03158, EC 3.1.2.4). Catalysed by 3-hydroxyisobutyryl-CoA hydrolase: LINJ_32_3830, LINJ_32_3810, LINJ_32_3820.
- Malonyl-CoA => Acetyl-CoA. Malonyl-CoA <=> Acetyl-CoA + CO2 (R00233, EC 4.1.1.9). Catalysed by malonyl-CoA decarboxylase: LINJ_07_0820.
- 3-Aminopropanal => beta-Alanine. 3-Aminopropanal + NAD+ + H2O <=> beta-Alanine + NADH + H+ (R00904, EC 1.2.1.3). Catalysed by aldehyde dehydrogenase (NAD+): ALDH2 (LINJ_25_1160).
- 4-Aminobutyraldehyde => 4-Aminobutanoate. 4-Aminobutyraldehyde + NAD+ + H2O <=> 4-Aminobutanoate + NADH + H+ (R02549, EC 1.2.1.3). Catalysed by aldehyde dehydrogenase (NAD+): ALDH2.

## Compounds on the reference map, across all species
Acetyl-CoA; L-Aspartate; Malonyl-CoA; beta-Alanine; Propanoyl-CoA; Uracil; L-Histidine; 3-Oxopropanoate; Spermidine; 4-Aminobutanoate; Malonate; Carnosine; 5,6-Dihydrouracil; 4-Aminobutyraldehyde; Spermine; Propynoate; Pantothenate; Propenoyl-CoA; 1,3-Diaminopropane; 3-Hydroxypropanoate; N-Acetyl-beta-alanine; beta-Alanyl-N(pi)-methyl-L-histidine; beta-Alanyl-CoA; 3-Ureidopropionate; D-4'-Phosphopantothenate; Quinolinate; beta-Alanyl-L-arginine; beta-Alanyl-L-lysine; 3-Aminopropanal; 3-Hydroxypropionyl-CoA; beta-Nitropropanoate; 3-Aminopropiononitrile

## Related pathways
- Fatty acid biosynthesis; Pyrimidine metabolism; Alanine, aspartate and glutamate metabolism; Arginine and proline metabolism; Cyanoamino acid metabolism; Propanoate metabolism; Pantothenate and CoA biosynthesis
